RNA biosynthesis > transcriptional regulation > C2C2 transcription factor superfamily > GATA trancription factor families > transcription factor (A/B-GATA)
Marchantia polymorpha, MapMan bin assignment (MapMan store resource 538)

Identifier: 15.5.1.3.1
Parent bin: RNA biosynthesis > transcriptional regulation > C2C2 transcription factor superfamily > GATA trancription factor families

Genes assigned to this bin (2):
- mapoly0005s0212
- mapoly0074s0047
